Citrulline-nitric oxide cycle

Organism: Physcomitrella patens
Source: Plant Reactome R-PPA-5633340; GO: nitric oxide biosynthetic process (GO:0006809)

Inferred computationally, by protein orthology, from the curated rice pathway; names of forms and residue numbers follow that pathway's proteins.

Parent pathway: Amino acid metabolism

Steps (the source gives no order; links and order are inferred where one step's product is used by another):

Step 1. L-arginine+NADPH+H++oxygen->L-citrulline+nitric oxide+NADP++H2O
Equation: L-Arg + NADPH + H+ + O2 => L-Cit + NO + NADP+ + H2O
Compartment: plastid stroma
Catalysed by: LOC112284854, nitric-oxide synthase activity (EC 1.14.13.39)
Where:
  L-Arg = L-argininium(1+)
  L-Cit = L-citrulline zwitterion
  NO = nitric oxide
Leads to: step 2

Step 2. Conversion of L-citrulline to L-argininosuccinate
Equation: L-Asp + L-Cit + ATP => N-(L-Arginino)succinate + PPi + adenosine 5'-monophosphate
Compartment: plastid stroma
Catalysed by: Homologues of argininosuccinate synthase, argininosuccinate synthase activity (EC 6.3.4.5)
Where:
  L-Asp = L-aspartate(1-)
  N-(L-Arginino)succinate = (N(omega)-L-arginino)succinate(1-)
  Homologues of argininosuccinate synthase = any of LOC112286250, Pp3c12_4480
Follows, from another pathway: Conversion of L-Ornithine to L-citrulline (in Arginine biosynthesis)

Participating genes (3): LOC112284854, LOC112286250, Pp3c12_4480